Organism: Donacobius atricapilla. Proteins placed by automatic annotation (unreviewed entries).

Member: medium-chain acyl-CoA dehydrogenase (EC 1.3.8.7). Genes: Acadm_0 (DONATR_R08612, A0A851JDK8)
  hexanoyl-CoA + oxidized [electron-transfer flavoprotein] + H(+) = (2E)-hexenoyl-CoA + reduced [electron-transfer flavoprotein] [RHEA:43464]
  oxidized [electron-transfer flavoprotein] + hexadecanoyl-CoA + H(+) = (2E)-hexadecenoyl-CoA + reduced [electron-transfer flavoprotein] [RHEA:43448]
  tetradecanoyl-CoA + oxidized [electron-transfer flavoprotein] + H(+) = (2E)-tetradecenoyl-CoA + reduced [electron-transfer flavoprotein] [RHEA:47316]
  dodecanoyl-CoA + oxidized [electron-transfer flavoprotein] + H(+) = (2E)-dodecenoyl-CoA + reduced [electron-transfer flavoprotein] [RHEA:47296]
  a medium-chain 2,3-saturated fatty acyl-CoA + oxidized [electron-transfer flavoprotein] + H(+) = a medium-chain (2E)-enoyl-CoA + reduced [electron-transfer flavoprotein] [RHEA:14477]
  pentanoyl-CoA + oxidized [electron-transfer flavoprotein] + H(+) = (2E)-pentenoyl-CoA + reduced [electron-transfer flavoprotein] [RHEA:43456]
  decanoyl-CoA + oxidized [electron-transfer flavoprotein] + H(+) = (2E)-decenoyl-CoA + reduced [electron-transfer flavoprotein] [RHEA:48176]
  octanoyl-CoA + oxidized [electron-transfer flavoprotein] + H(+) = (2E)-octenoyl-CoA + reduced [electron-transfer flavoprotein] [RHEA:48180]
Member: long-chain-acyl-CoA dehydrogenase (EC 1.3.8.8). Genes: Acadl (DONATR_R07980, A0A851JSC1)
  hexanoyl-CoA + oxidized [electron-transfer flavoprotein] + H(+) = (2E)-hexenoyl-CoA + reduced [electron-transfer flavoprotein] [RHEA:43464]
  tetradecanoyl-CoA + oxidized [electron-transfer flavoprotein] + H(+) = (2E)-tetradecenoyl-CoA + reduced [electron-transfer flavoprotein] [RHEA:47316]
  oxidized [electron-transfer flavoprotein] + hexadecanoyl-CoA + H(+) = (2E)-hexadecenoyl-CoA + reduced [electron-transfer flavoprotein] [RHEA:43448]
  dodecanoyl-CoA + oxidized [electron-transfer flavoprotein] + H(+) = (2E)-dodecenoyl-CoA + reduced [electron-transfer flavoprotein] [RHEA:47296]
  decanoyl-CoA + oxidized [electron-transfer flavoprotein] + H(+) = (2E)-decenoyl-CoA + reduced [electron-transfer flavoprotein] [RHEA:48176]
  octanoyl-CoA + oxidized [electron-transfer flavoprotein] + H(+) = (2E)-octenoyl-CoA + reduced [electron-transfer flavoprotein] [RHEA:48180]
  eicosanoyl-CoA + oxidized [electron-transfer flavoprotein] + H(+) = (2E)-eicosenoyl-CoA + reduced [electron-transfer flavoprotein] [RHEA:47236]
  oxidized [electron-transfer flavoprotein] + (9Z)-octadecenoyl-CoA + H(+) = (2E,9Z)-octadecadienoyl-CoA + reduced [electron-transfer flavoprotein] [RHEA:47300]
  a long-chain 2,3-saturated fatty acyl-CoA + oxidized [electron-transfer flavoprotein] + H(+) = a long-chain (2E)-enoyl-CoA + reduced [electron-transfer flavoprotein] [RHEA:17721]
  octadecanoyl-CoA + oxidized [electron-transfer flavoprotein] + H(+) = (2E)-octadecenoyl-CoA + reduced [electron-transfer flavoprotein] [RHEA:47240]
  docosanoyl-CoA + oxidized [electron-transfer flavoprotein] + H(+) = (2E)-docosenoyl-CoA + reduced [electron-transfer flavoprotein] [RHEA:47228]
  (5Z)-tetradecenoyl-CoA + oxidized [electron-transfer flavoprotein] + H(+) = (2E,5Z)-tetradecadienoyl-CoA + reduced [electron-transfer flavoprotein] [RHEA:47448]
  tetracosanoyl-CoA + oxidized [electron-transfer flavoprotein] + H(+) = (2E)-tetracosenoyl-CoA + reduced [electron-transfer flavoprotein] [RHEA:47232]

Pathway: mitochondrial fatty acid beta-oxidation (lipid metabolism) in Donacobius atricapilla.
